MapMan bin: Protein biosynthesis > ribosome biogenesis > rRNA biosynthesis > rRNA processing factor (APUM23)
Species: Tarenaya hassleriana
Database: MapMan bin assignment (PLAZA 5.0)
Identifier: 17.1.1.3
Parent bin: Protein biosynthesis > ribosome biogenesis > rRNA biosynthesis

Genes assigned to this bin (1):
- THA.LOC104813965
